Target: Rev3l
Organism: Rattus norvegicus (translated from human by orthology)
Identifier: F1M8G6

Regulation collected from pathway and interaction resources:
- Rev1 activates Rev3l [HINT, HPRD, SPIKE; PMID 22303021, 30111544, 15189446, 18953031]
- A0A0G2K8L3 acts on Rev3l [PhosphoSite, iPTMnet; PMID 18622427]
- Pcna (DNA sliding clamp PCNA) activates Rev3l [SPIKE; PMID 19806028]
- Tp53 (Cellular tumor antigen p53) activates Rev3l [SPIKE; PMID 16980608]
- A0A0G2JSI8 regulates transcription of Rev3l [HTRIdb; PMID 20610535]
- Foxp3 regulates transcription of Rev3l [HTRIdb; PMID 20554955]
- Tp53 (Cellular tumor antigen p53) induces transcription of Rev3l [HOCOMOCO, HTRI, HTRIdb, JASPAR, ReMap, DoRothEA confidence B; PMID 16980608]
- Binding partners, no direction known: A6KF36 [HINT, MPPI; PMID 10660610, 20088965]; Mad2l2 [BioGRID, HINT, HPRD, IntAct, Lit-BM-17, MPPI, SPIKE; PMID 20054135, 10660610, 11485998, 20088965, 20164194, 22303021, 22828282, 22859296, 23143872, 30111544, 33314657, 21926160]